# Arginine biosynthesis - Nocardiopsis sp. LDBS0036
KEGG pathway nocb00220
Organism: Nocardiopsis sp. LDBS0036 (Prokaryotes > Bacteria > Actinomycetota > Nocardiopsis)
Derived from the reference map by orthology, which does not show that the pathway is active here.
Only part of this genome's gene assignments is listed here.
Class: Metabolism > Amino acid metabolism

## Ornithine biosynthesis, glutamate => ornithine (module M00028, complete in this genome)
1. L-Glutamate => N-Acetyl-L-glutamate. Acetyl-CoA + L-Glutamate <=> CoA + N-Acetyl-L-glutamate (R00259, EC 2.3.1.1). Catalysed by amino-acid N-acetyltransferase: UIS43_20555; glutamate N-acetyltransferase / amino-acid N-acetyltransferase: UIS43_08965, argJ (UIS43_14730); N-acetylglutamate synthase: UIS43_10190.
2. N-Acetyl-L-glutamate => N-Acetyl-L-glutamate 5-phosphate. ATP + N-Acetyl-L-glutamate <=> ADP + N-Acetyl-L-glutamate 5-phosphate (R02649, EC 2.7.2.8). Catalysed by acetylglutamate kinase: argB (UIS43_08960).
3. N-Acetyl-L-glutamate 5-phosphate => N-Acetyl-L-glutamate 5-semialdehyde. N-Acetyl-L-glutamate 5-semialdehyde + Orthophosphate + NADP+ <=> N-Acetyl-L-glutamate 5-phosphate + NADPH + H+ (R03443, EC 1.2.1.38). Catalysed by N-acetyl-gamma-glutamyl-phosphate reductase: argC (UIS43_08970).
4. N-Acetyl-L-glutamate 5-semialdehyde => N-Acetylornithine. N-Acetylornithine + 2-Oxoglutarate <=> N-Acetyl-L-glutamate 5-semialdehyde + L-Glutamate (R02283, EC 2.6.1.11). Catalysed by acetylornithine/N-succinyldiaminopimelate aminotransferase: UIS43_08955.
5. N-Acetylornithine => L-Ornithine. N-Acetylornithine + H2O <=> Acetate + L-Ornithine (R00669, EC 3.5.1.16). Catalysed by acetylornithine deacetylase: UIS43_06965. Alternatively: N-Acetylornithine + L-Glutamate <=> L-Ornithine + N-Acetyl-L-glutamate (R02282, EC 2.3.1.35). Catalysed by glutamate N-acetyltransferase / amino-acid N-acetyltransferase: UIS43_08965, argJ.

## Ornithine-ammonia cycle (module M00978, complete in this genome)
1. Ammonia => L-Glutamine. ATP + L-Glutamate + Ammonia <=> ADP + Orthophosphate + L-Glutamine (R00253, EC 6.3.1.2). Catalysed by glutamine synthetase: UIS43_26370, glnA (UIS43_26410).
2. L-Glutamine => Carbamoyl phosphate. 2 ATP + L-Glutamine + HCO3- + H2O <=> 2 ADP + Orthophosphate + L-Glutamate + Carbamoyl phosphate (R00575, EC 6.3.5.5). Catalysed by carbamoyl-phosphate synthase large subunit: carB (UIS43_09135), UIS43_10090; carbamoyl-phosphate synthase small subunit: carA (UIS43_09140).
3. Carbamoyl phosphate => L-Citrulline. Carbamoyl phosphate + L-Ornithine <=> Orthophosphate + L-Citrulline (R01398, EC 2.1.3.3). Catalysed by ornithine carbamoyltransferase: argF (UIS43_08950).
4. L-Citrulline => N-(L-Arginino)succinate. ATP + L-Citrulline + L-Aspartate <=> AMP + Diphosphate + N-(L-Arginino)succinate (R01954, EC 6.3.4.5). Catalysed by argininosuccinate synthase: argG (UIS43_11115).
5. N-(L-Arginino)succinate => L-Arginine. N-(L-Arginino)succinate <=> Fumarate + L-Arginine (R01086, EC 4.3.2.1). Catalysed by argininosuccinate lyase: argH (UIS43_08940).
6. L-Arginine => CO2 + Ammonia. L-Arginine + 2 H2O <=> L-Ornithine + CO2 + 2 Ammonia (R13308, EC 3.5.3.27). Catalysed by arginine dihydrolase: UIS43_04895.

## Further reactions
  N-Acetyl-L-citrulline => L-Citrulline. N-Acetyl-L-citrulline + H2O <=> Acetate + L-Citrulline (R09107, EC 3.5.1.16). Catalysed by acetylornithine deacetylase: UIS43_06965.
  L-Glutamate <=> Ammonia. L-Glutamate + NAD+ + H2O <=> 2-Oxoglutarate + Ammonia + NADH + H+ (R00243, EC 1.4.1.2). Catalysed by glutamate dehydrogenase: UIS43_12300.
  L-Glutamate <=> Ammonia. L-Glutamate + NADP+ + H2O <=> 2-Oxoglutarate + Ammonia + NADPH + H+ (R00248, EC 1.4.1.4). Catalysed by glutamate dehydrogenase (NADP+): gdhA (UIS43_03895).
  L-Glutamine => Ammonia. L-Glutamine + H2O <=> L-Glutamate + Ammonia (R00256, EC 3.5.1.2, 6.3.5.5). Catalysed by glutaminase: UIS43_15735; carbamoyl-phosphate synthase large subunit: carB, UIS43_10090; carbamoyl-phosphate synthase small subunit: carA; phosphoribosylformylglycinamidine synthase subunit PurQ / glutaminase: purQ (UIS43_19165).
  2-Oxoglutarate => L-Glutamate. L-Aspartate + 2-Oxoglutarate <=> Oxaloacetate + L-Glutamate (R00355, EC 2.6.1.1). Catalysed by aspartate aminotransferase: UIS43_21150, UIS43_24740.

## Modules complete in this genome
  Ornithine biosynthesis, glutamate => ornithine (M00028)
  Arginine biosynthesis, ornithine => arginine (M00844)
  Ornithine-ammonia cycle (M00978)
